CMP-3-deoxy-D-manno-octulosonate biosynthesis in Tuwongella immobilis

Class: Nucleotide-sugar biosynthesis. Proteins placed by automatic annotation (unreviewed entries).

Sub-pathway: CMP-3-deoxy-D-manno-octulosonate from 3-deoxy-D-manno-octulosonate and CTP
Step 1 of 1: 3-deoxy-manno-octulosonate cytidylyltransferase (EC 2.7.7.38). Genes: kdsB (GMBLW1_21730, A0A6C2YK83)
  3-deoxy-alpha-D-manno-oct-2-ulosonate + CTP = CMP-3-deoxy-beta-D-manno-octulosonate + diphosphate [RHEA:23448]
